AGORA2 Tatumella ptyseos ATCC 33301: Purine catabolism
Organism: Tatumella ptyseos ATCC 33301
13 reactions and 11 genes.

- 5-amino-1-(5-phospho-D-ribosyl)imidazole-4-carboxylate + H+ => 5-amino-1-(5-phospho-D-ribosyl)imidazole + CO2 in the cytosol. 5aizc decarboxylase (EC 4.1.1.21), encoded by (g.206562.CDS.2124 and g.206562.CDS.2011) or g.206562.CDS.2011 or g.206562.CDS.2124. MetaNetX MNXR81638.
- Adenosine + H2O + H+ => Inosine + Ammonium in the cytosol. Adenosine Deaminase (EC 3.5.4.4), encoded by g.206562.CDS.542. Rhea 24411; KEGG R01560; MetaNetX MNXR95432.
- Inosine + phosphate <=> Hypoxanthine + alpha-D-Ribose 1-phosphate in the cytosol. Purine-Nucleoside Phosphorylase (Inosine) (EC 2.4.2.1, 2.4.2.15), encoded by g.206562.CDS.1609. Rhea 27649; KEGG R01863; MetaNetX MNXR103347.
- Deoxyinosine + phosphate <=> 2-Deoxy-D-ribose 1-phosphate + Hypoxanthine in the cytosol. Purine-Nucleoside Phosphorylase (Deoxyinosine) (EC 2.4.2.1, 2.4.2.4), encoded by g.206562.CDS.1609. Rhea 27753; KEGG R02748; MetaNetX MNXR103348.
- 2-deoxyadenosine + phosphate <=> 2-Deoxy-D-ribose 1-phosphate + Adenine in the cytosol. Purine-Nucleoside Phosphorylase (Deoxyadenosine) (EC 2.4.2.1), encoded by g.206562.CDS.1609. Rhea 27745; KEGG R02557; MetaNetX MNXR103344.
- Deoxyguanosine + phosphate <=> 2-Deoxy-D-ribose 1-phosphate + Guanine in the cytosol. Purine-Nucleoside Phosphorylase (Deoxyguanosine) (EC 2.4.2.1, 2.4.2.4), encoded by g.206562.CDS.1609. Rhea 27741; KEGG R01969; MetaNetX MNXR103346.
- Guanine + H2O + H+ => Ammonium + Xanthine in the cytosol. Guanine Deaminase (EC 3.5.4.3), encoded by g.206562.CDS.1736 or g.206562.CDS.542. Rhea 14668; KEGG R01676; MetaNetX MNXR100464.
- 5-Phospho-alpha-D-ribose 1-diphosphate + Xanthine => Diphosphate + Xanthosine 5-phosphate in the cytosol. xanthine phosphoribosyltransferase (EC 2.4.2.22, 2.4.2.8), encoded by g.206562.CDS.1303 or g.206562.CDS.2225. KEGG R02142; MetaNetX MNXR105243.
- H2O + NAD+ + Xanthine => H+ + NADH + Urate in the cytosol. Xanthine:NAD+ Oxidoreductase (EC 1.17.1.4), encoded by g.206562.CDS.1853 or (unknown gene and g.206562.CDS.1541 and unknown gene). MetaNetX MNXR5348.
- Guanosine + phosphate <=> Guanine + alpha-D-Ribose 1-phosphate in the cytosol. Purine-Nucleoside Phosphorylase (Guanosine) (EC 2.4.2.1, 2.4.2.15), encoded by g.206562.CDS.1609. Rhea 13236; KEGG R02147; MetaNetX MNXR103345.
- Adenosine + H2O => Adenine + D-ribose in the cytosol. adenosine hydrolase (EC 3.2.2.8), encoded by g.206562.CDS.569. MetaNetX MNXR68287.
- NAD+ + (-)-Ureidoglycolate => H+ + NADH + Oxalureate in the cytosol. ureidoglycolate dehydrogenase (EC 1.1.1.154), encoded by g.206562.CDS.3336 or g.206562.CDS.3336. MetaNetX MNXR5296.
- NADP+ + (-)-Ureidoglycolate <=> H+ + NADPH + Oxalureate in the cytosol. (S)-urdglyc[c]:nad[c]P+ oxidoreductase (EC 1.1.1.154), encoded by g.206562.CDS.3336 or g.206562.CDS.3336. MetaNetX MNXR6856.

Genes: g.206562.CDS.2124, g.206562.CDS.2011, g.206562.CDS.542, g.206562.CDS.569, g.206562.CDS.1736, g.206562.CDS.1609, g.206562.CDS.3336, g.206562.CDS.1303, g.206562.CDS.2225, g.206562.CDS.1853, g.206562.CDS.1541